Pathway: Xylene degradation - Deinococcus sonorensis
KEGG pathway dsc00622
Organism: Deinococcus sonorensis (Prokaryotes > Bacteria > Deinococcota > Deinococcus)
Genes are placed on KEGG's reference pathway by orthology. The organism may not use every step.
Only part of this genome's gene assignments is listed here.
Class: Metabolism > Xenobiotics biodegradation and metabolism

Reactions:
  4-Methylcatechol => 2-Hydroxy-5-methyl-cis,cis-muconic semialdehyde. 4-Methylcatechol + Oxygen <=> 2-Hydroxy-5-methyl-cis,cis-muconic semialdehyde (R05295, EC 1.13.11.2). Catalysed by catechol 2,3-dioxygenase: ABOD76_07995.
  2,3-Dihydroxytoluene => 2-Hydroxy-6-keto-2,4-heptadienoate. 2,3-Dihydroxytoluene + Oxygen <=> 2-Hydroxy-6-keto-2,4-heptadienoate (R04089, EC 1.13.11.2). Catalysed by catechol 2,3-dioxygenase: ABOD76_07995.
